MapMan bin: RNA processing > RNA modification > tRNA methylation > TRM11-TRM112 tRNA guanosine-methyltransferase complex > component TRM112
Species: Durio zibethinus
Database: MapMan bin assignment (PLAZA 5.0)
Identifier: 16.5.7.5.2
Parent bin: RNA processing > RNA modification > tRNA methylation > TRM11-TRM112 tRNA guanosine-methyltransferase complex

Genes assigned to this bin (3):
- Duzib041G0085
- Duzib093G0332
- Duzib093G1861
